Ectoine biosynthesis in Bradyrhizobium nanningense

Class: Amine and polyamine biosynthesis. Proteins placed by automatic annotation (unreviewed entries).

Sub-pathway: L-ectoine from L-aspartate 4-semialdehyde
Step 1 of 3: diaminobutyrate--2-oxoglutarate transaminase (EC 2.6.1.76). Genes: XH99_06475 (A0A4Q0SF31)
  L-2,4-diaminobutanoate + 2-oxoglutarate = L-aspartate 4-semialdehyde + L-glutamate [RHEA:11160]
Step 3 of 3: ectoine synthase (EC 4.2.1.108). Genes: ectC (XH99_09890, A0A4Q0S7J4)
  (2S)-4-acetamido-2-aminobutanoate = L-ectoine + H2O [RHEA:17281]
